L-methionine biosynthesis via de novo pathway in Vibrio navarrensis

Class: Amino-acid biosynthesis. Proteins placed by automatic annotation (unreviewed entries).

Sub-pathway: L-homoserine from L-aspartate
Step 1 of 3: aspartate kinase (EC 2.7.2.4). Genes: EA26_18450 (A0A099LLZ0), EA26_19315 (A0A099LMF4)
  L-aspartate + ATP = 4-phospho-L-aspartate + ADP [RHEA:23776]
Step 1 of 3: aspartate kinase (EC 2.7.2.4); homoserine dehydrogenase (EC 1.1.1.3). Genes: metL (EA26_02330, A0A099LQ10), thrA (EA26_03350, A0A099LQF5)
  L-aspartate + ATP = 4-phospho-L-aspartate + ADP [RHEA:23776]
  L-homoserine + NAD(+) = L-aspartate 4-semialdehyde + NADH + H(+) [RHEA:15757]
  L-homoserine + NADP(+) = L-aspartate 4-semialdehyde + NADPH + H(+) [RHEA:15761]
Step 2 of 3: aspartate-semialdehyde dehydrogenase (EC 1.2.1.11). Genes: asd (EA26_16785, A0A099LNJ1), asd (EA26_16500, A0A099MND1)
  L-aspartate 4-semialdehyde + phosphate + NADP(+) = 4-phospho-L-aspartate + NADPH + H(+) [RHEA:24284]

Sub-pathway: L-methionine from L-homocysteine (MetE route)
Step 1 of 1: 5-methyltetrahydropteroyltriglutamate--homocysteine S-methyltransferase (EC 2.1.1.14). Genes: metE (EA26_06540, A0A099LTM4)
  5-methyltetrahydropteroyltri-L-glutamate + L-homocysteine = tetrahydropteroyltri-L-glutamate + L-methionine [RHEA:21196]

Sub-pathway: L-methionine from L-homocysteine (MetH route)
Step 1 of 1: methionine synthase (EC 2.1.1.13). Genes: EA26_19320 (A0A099LNX5)
  (6S)-5-methyl-5,6,7,8-tetrahydrofolate + L-homocysteine = (6S)-5,6,7,8-tetrahydrofolate + L-methionine [RHEA:11172]

Sub-pathway: O-succinyl-L-homoserine from L-homoserine
Step 1 of 1: homoserine O-succinyltransferase (EC 2.3.1.46). Genes: metAS (EA26_07425, A0A099MET0)
  L-homoserine + succinyl-CoA = O-succinyl-L-homoserine + CoA [RHEA:22008]
